One subsystem of EMBL GEMs Alkalibacter saccharofermentans DSM 14828, a genome-scale metabolic model of Alkalibacter saccharofermentans DSM 14828: 13 reactions and 12 genes.
The model file names no subsystems; reactions are grouped by the subsystem or pathway that their identifiers have in BiGG, VMH, KEGG or MetaCyc, so a group may be only a fragment of its pathway.

1. Alanyl aminopeptidase (cys-gly), EC 3.4.13.18
   Cys-Gly + H2O => L-Cysteine + Glycine  (cytosol)
   Genes: WP_073270843.1 or WP_084117062.1

2. Cysteine synthase  Thiosulfate, EC 2.5.1.47, 2.5.1.49, 4.2.99.8
   O-Acetyl-L-serine + Reduced thioredoxin + Thiosulfate <=> Acetate + L-Cysteine + H+ + Sulfite + Oxidized thioredoxin  (cytosol)
   Genes: WP_073271923.1

3. Cysteine Desulfhydrase, EC 4.4.1.8
   L-Cysteine + H2O => Hydrogen sulfide + Ammonium + Pyruvate  (cytosol)
   Genes: WP_073271615.1

4. Cysteine synthase, EC 2.5.1.65
   O-Acetyl-L-serine + Hydrogen sulfide => Acetate + L-Cysteine + H+  (cytosol)
   Genes: WP_073269531.1 or WP_073270913.1 or WP_073271923.1

5. Cysteine desulfurase
   L-Cysteine => L-Alanine + Sulfur  (cytosol)
   Genes: WP_073270843.1

6. Cysteine synthase, EC 2.5.1.47, 2.5.1.65
   O-Acetyl-L-serine + Hydrogen sulfide => Acetate + L-Cysteine  (cytosol)
   Genes: WP_073271923.1

7. Sulfate adenyltransferase, EC 2.7.7.4
   ATP + GTP + H2O + Sulfate => Adenosine 5'-phosphosulfate + GDP + Phosphate + Diphosphate  (cytosol)
   Genes: WP_084117164.1

8. Adenylyl-sulfate kinase, EC 2.7.1.25
   Adenosine 5'-phosphosulfate + ATP => ADP + H+ + 3'-Phosphoadenylyl sulfate  (cytosol)
   Genes: WP_073271983.1

9. Phosphoadenylyl-sulfate reductase (thioredoxin), EC 1.8.4.8
   3'-Phosphoadenylyl sulfate + Reduced thioredoxin => 2 H+ + Adenosine 3',5'-bisphosphate + Sulfite + Oxidized thioredoxin  (cytosol)
   Genes: WP_073269428.1 or WP_073270168.1

10. 3',5'-bisphosphate nucleotidase, EC 3.1.3.7
   H2O + Adenosine 3',5'-bisphosphate => AMP + Phosphate  (cytosol)

11. Phosphoadenylyl-sulfate reductase (glutaredoxin), EC 1.8.4.8
   Glutaredoxin (reduced) + 3'-Phosphoadenylyl sulfate => Glutaredoxin (oxidized) + 2 H+ + Adenosine 3',5'-bisphosphate + Sulfite  (cytosol)
   Genes: WP_073270905.1

12. Serine O-acetyltransferase, EC 2.3.1.30
   Acetyl-CoA + L-Serine <=> O-Acetyl-L-serine + CoA  (cytosol)
   Genes: WP_073271471.1

13. O-acetyl-L-serine sulfhydrylase, EC 2.5.1.47
   O-Acetyl-L-serine + Thiosulfate => Acetate + S-Sulfo-L-cysteine  (cytosol)
   Genes: WP_073271923.1

Subsystem: Cysteine Metabolism